A KEGG organism pathway
Organism: Methanohalophilus portucalensis (Prokaryotes > Archaea > Methanobacteriota > Methanohalophilus)
Derived from the reference map by orthology, which does not show that the pathway is active here.

## Reaction sequence 1
1. L-Glutamate => N-Acetyl-L-glutamate. Acetyl-CoA + L-Glutamate <=> CoA + N-Acetyl-L-glutamate (R00259, EC 2.3.1.1). Catalysed by amino-acid N-acetyltransferase: BKM01_01095, BKM01_03630; glutamate N-acetyltransferase / amino-acid N-acetyltransferase: BKM01_01565.
2. N-Acetyl-L-glutamate => N-Acetyl-L-glutamate 5-phosphate. ATP + N-Acetyl-L-glutamate <=> ADP + N-Acetyl-L-glutamate 5-phosphate (R02649, EC 2.7.2.8). Catalysed by acetylglutamate kinase: BKM01_03655.
3. N-Acetyl-L-glutamate 5-phosphate => N-Acetyl-L-glutamate 5-semialdehyde. N-Acetyl-L-glutamate 5-semialdehyde + Orthophosphate + NADP+ <=> N-Acetyl-L-glutamate 5-phosphate + NADPH + H+ (R03443, EC 1.2.1.38). Catalysed by N-acetyl-gamma-glutamyl-phosphate reductase: BKM01_01555.
4. N-Acetyl-L-glutamate 5-semialdehyde => N-Acetylornithine. N-Acetylornithine + 2-Oxoglutarate <=> N-Acetyl-L-glutamate 5-semialdehyde + L-Glutamate (R02283, EC 2.6.1.11). Catalysed by acetylornithine/N-succinyldiaminopimelate aminotransferase: BKM01_07205.
5. N-Acetylornithine <=> L-Ornithine. N-Acetylornithine + L-Glutamate <=> L-Ornithine + N-Acetyl-L-glutamate (R02282, EC 2.3.1.35). Catalysed by glutamate N-acetyltransferase / amino-acid N-acetyltransferase: BKM01_01565.

## Reaction sequence 2
1. Carbamoyl phosphate + L-Ornithine => L-Citrulline. Carbamoyl phosphate + L-Ornithine <=> Orthophosphate + L-Citrulline (R01398, EC 2.1.3.3). Catalysed by ornithine carbamoyltransferase: BKM01_08040.
2. L-Citrulline + L-Aspartate => N-(L-Arginino)succinate. ATP + L-Citrulline + L-Aspartate <=> AMP + Diphosphate + N-(L-Arginino)succinate (R01954, EC 6.3.4.5). Catalysed by argininosuccinate synthase: BKM01_08595.
3. N-(L-Arginino)succinate => L-Arginine + Fumarate. N-(L-Arginino)succinate <=> Fumarate + L-Arginine (R01086, EC 4.3.2.1). Catalysed by argininosuccinate lyase: BKM01_02945.

## Reaction sequence 3 (genes listed for only part of it)
1. Ammonia => L-Glutamine. ATP + L-Glutamate + Ammonia <=> ADP + Orthophosphate + L-Glutamine (R00253, EC 6.3.1.2). Catalysed by glutamine synthetase: BKM01_00860, BKM01_05920.
2. L-Glutamine => Carbamoyl phosphate. 2 ATP + L-Glutamine + HCO3- + H2O <=> 2 ADP + Orthophosphate + L-Glutamate + Carbamoyl phosphate (R00575, EC 6.3.5.5). Catalysed by carbamoyl-phosphate synthase large subunit: BKM01_08600; carbamoyl-phosphate synthase small subunit: BKM01_08605.
3. Carbamoyl phosphate => L-Citrulline. Reaction R01398 (BKM01_08040), as in step 1 of reaction sequence 2.
4. L-Citrulline => N-(L-Arginino)succinate. Reaction R01954 (BKM01_08595), as in step 2 of reaction sequence 2.
5. N-(L-Arginino)succinate => L-Arginine. Reaction R01086 (BKM01_02945), as in step 3 of reaction sequence 2.
6. L-Arginine => CO2 + Ammonia. Reaction R13308. No gene is listed for this step.

## Further reactions
* L-Glutamine => Ammonia. L-Glutamine + H2O <=> L-Glutamate + Ammonia (R00256, EC 3.5.1.2, 6.3.5.5). Catalysed by carbamoyl-phosphate synthase large subunit: BKM01_08600; carbamoyl-phosphate synthase small subunit: BKM01_08605; phosphoribosylformylglycinamidine synthase subunit PurQ / glutaminase: BKM01_03285.
* 2-Oxoglutarate => L-Glutamate. L-Aspartate + 2-Oxoglutarate <=> Oxaloacetate + L-Glutamate (R00355, EC 2.6.1.1). Catalysed by aspartate aminotransferase: BKM01_00400, BKM01_04085.

## Compounds on the reference map, across all species
CO2; Ammonia; L-Glutamate; 2-Oxoglutarate; L-Aspartate; L-Arginine; L-Glutamine; L-Ornithine; Urea; Fumarate; Carbamoyl phosphate; L-Citrulline; N-Acetylornithine; N-Acetyl-L-glutamate; Urea-1-carboxylate; N-Acetyl-L-glutamate 5-semialdehyde; N-(L-Arginino)succinate; N-Acetyl-L-glutamate 5-phosphate; N-Acetyl-L-citrulline; LysW-L-glutamate; LysW-L-glutamyl 5-phosphate; LysW-L-glutamate 5-semialdehyde; LysW-L-ornithine

Name of this pathway: Arginine biosynthesis - Methanohalophilus portucalensis
KEGG pathway mpot00220
Class: Metabolism > Amino acid metabolism

## Modules complete in this genome
* Ornithine biosynthesis, glutamate => ornithine (M00028)
* Arginine biosynthesis, ornithine => arginine (M00844)

## Related pathways
* Citrate cycle (TCA cycle); Pyrimidine metabolism; Alanine, aspartate and glutamate metabolism; Arginine and proline metabolism; D-Amino acid metabolism; Nitrogen metabolism
